16bestgem Fucus serratus MALE: dTDP-L-daunosamine biosynthesis
Organism: Fucus serratus
3 reactions and 10 genes.

- dTTP + α-D-glucopyranose 1-phosphate + H+ => dTDP-α-D-glucose + diphosphate in the cytosol. dTTP:alpha-D-glucose-1-phosphate thymidylyltransferase, encoded by F_serratus_M_contig3823_12019_1 and F_serratus_M_contig4570_13844_1 and F_serratus_M_contig4706_14155_1 and F_serratus_M_contig2843_9155_1 and F_serratus_M_contig2123_6573_1.
- dTDP-α-D-glucose => dTDP-4-dehydro-6-deoxy-α-D-glucopyranose + H2O in the cytosol. dTDPglucose 4,6-hydro-lyase, encoded by (F_serratus_M_contig2363_7481_1 and F_serratus_M_contig2051_6254_1) or (F_serratus_M_contig853_19931_1) or (F_serratus_M_contig9_20348_1) or (F_serratus_M_contig2051_6254_1) or (F_serratus_M_contig268_8595_1) or (F_serratus_M_contig2363_7481_1).
- dTDP-4-dehydro-6-deoxy-α-D-glucopyranose => dTDP-4-dehydro-β-L-rhamnose in the cytosol. dTDP-4-dehydrorhamnose 3,5-epimerase, encoded by F_serratus_M_contig853_19931_1.

Genes: F_serratus_M_contig853_19931_1, F_serratus_M_contig2363_7481_1, F_serratus_M_contig2051_6254_1, F_serratus_M_contig9_20348_1, F_serratus_M_contig268_8595_1, F_serratus_M_contig3823_12019_1, F_serratus_M_contig4570_13844_1, F_serratus_M_contig4706_14155_1, F_serratus_M_contig2843_9155_1, F_serratus_M_contig2123_6573_1